A KEGG organism pathway
Organism: Mycolicibacterium rufum (Prokaryotes > Bacteria > Actinomycetota > Mycolicibacterium)
Derived from the reference map by orthology, which does not show that the pathway is active here.

## Reaction sequence 1
Step 1: L-Glutamate => 4-Aminobutanoate. L-Glutamate <=> 4-Aminobutanoate + CO2 (R00261, EC 4.1.1.15). Catalysed by glutamate decarboxylase: MJO55_05955.
Step 2: 4-Aminobutanoate <=> Succinate semialdehyde. 4-Aminobutanoate + 2-Oxoglutarate <=> Succinate semialdehyde + L-Glutamate (R01648, EC 2.6.1.19). Catalysed by 4-aminobutyrate aminotransferase: MJO55_14880; 4-aminobutyrate aminotransferase / (S)-3-amino-2-methylpropionate transaminase / 5-aminovalerate transaminase: gabT (MJO55_08370), gabT (MJO55_11585).
Step 3: Succinate semialdehyde => Succinate. Succinate semialdehyde + NAD+ + H2O <=> Succinate + NADH + H+ (R00713, EC 1.2.1.16). Catalysed by succinate-semialdehyde dehydrogenase / glutarate-semialdehyde dehydrogenase: MJO55_27325, MJO55_00240, MJO55_22255. Alternatively: Succinate semialdehyde + NADP+ + H2O <=> Succinate + NADPH + H+ (R00714, EC 1.2.1.16, 1.2.1.79). Catalysed by succinate-semialdehyde dehydrogenase / glutarate-semialdehyde dehydrogenase: MJO55_27325, MJO55_00240, MJO55_22255.

## Reaction sequence 2 (genes listed for only part of it)
Step 1: Acetyl-CoA <=> Acetoacetyl-CoA. 2 Acetyl-CoA <=> CoA + Acetoacetyl-CoA (R00238, EC 2.3.1.9). Catalysed by acetyl-CoA C-acetyltransferase: MJO55_22455, MJO55_23025, MJO55_23840, MJO55_23980, MJO55_24045, MJO55_01240, MJO55_07715, MJO55_09025, MJO55_09040, MJO55_14245, MJO55_16235, MJO55_18785, MJO55_19540, MJO55_21175, MJO55_22210.
Step 2: Acetoacetyl-CoA + Acetyl-CoA => (S)-3-Hydroxy-3-methylglutaryl-CoA. Reaction R01978. No gene is listed for this step.
Step 3: (S)-3-Hydroxy-3-methylglutaryl-CoA => Acetoacetate + Acetyl-CoA. (S)-3-Hydroxy-3-methylglutaryl-CoA <=> Acetyl-CoA + Acetoacetate (R01360, EC 4.1.3.4). Catalysed by hydroxymethylglutaryl-CoA lyase: MJO55_08515.
Step 4: Acetoacetate <=> (R)-3-Hydroxybutanoate. (R)-3-Hydroxybutanoate + NAD+ <=> Acetoacetate + NADH + H+ (R01361, EC 1.1.1.30). Catalysed by 3-hydroxybutyrate dehydrogenase: MJO55_24130.
Step 5: From the product of step 3: Acetoacetate => Acetone. Reaction R01366. No gene is listed for this step.

## Further reactions
Acetoacetate <=> Acetoacetyl-CoA. Succinyl-CoA + Acetoacetate <=> Succinate + Acetoacetyl-CoA (R00410, EC 2.8.3.5). Catalysed by 3-oxoacid CoA-transferase subunit A: MJO55_07725; 3-oxoacid CoA-transferase subunit B: MJO55_07730.
Acetoacetate => Acetoacetyl-CoA. ATP + Acetoacetate + CoA <=> AMP + Diphosphate + Acetoacetyl-CoA (R01357, EC 6.2.1.16). Catalysed by acetoacetyl-CoA synthetase: MJO55_24125.
Propan-2-ol <=> Acetone. Propan-2-ol + NAD+ <=> Acetone + NADH + H+ (R10703, EC 1.1.1.-). Catalysed by NAD+-dependent secondary alcohol dehydrogenase Adh1: MJO55_19410.
Methyl acetate => Methanol. Methyl acetate + H2O <=> Acetate + Methanol (R10705, EC 3.1.1.114). Catalysed by methyl acetate hydrolase: MJO55_04265.
Succinate <=> Fumarate. Quinone + Succinate <=> Hydroquinone + Fumarate (R02164, EC 1.3.5.1). Catalysed by succinate dehydrogenase flavoprotein subunit: MJO55_01330, sdhA (MJO55_06625); succinate dehydrogenase iron-sulfur subunit: MJO55_01325, MJO55_06620; succinate dehydrogenase cytochrome b subunit: sdhC (MJO55_06635); succinate dehydrogenase membrane anchor subunit: MJO55_06630.
(R)-Malate <=> Pyruvate. (R)-Malate + NAD+ <=> Pyruvate + CO2 + NADH + H+ (R00215, EC 1.1.1.83). Catalysed by tartrate dehydrogenase/decarboxylase / D-malate dehydrogenase: MJO55_27175.
Pyruvate => (S)-2-Acetolactate. (S)-2-Acetolactate + CO2 <=> 2 Pyruvate (R00226, EC 2.2.1.6). Catalysed by acetolactate synthase I/II/III large subunit: MJO55_23780, MJO55_00835, MJO55_05555, MJO55_09550, MJO55_22545; acetolactate synthase I/III small subunit: ilvN (MJO55_09555).
(R)-Acetoin <=> (R,R)-Butane-2,3-diol. (R,R)-Butane-2,3-diol + NAD+ <=> (R)-Acetoin + NADH + H+ (R02946, EC 1.1.1.4). Catalysed by (R,R)-butanediol dehydrogenase / meso-butanediol dehydrogenase / diacetyl reductase: MJO55_03130; meso-butanediol dehydrogenase / (S,S)-butanediol dehydrogenase / diacetyl reductase: MJO55_03135.
Diacetyl => (R)-Acetoin. (R)-Acetoin + NAD+ <=> Diacetyl + NADH + H+ (R02855, EC 1.1.1.303). Catalysed by (R,R)-butanediol dehydrogenase / meso-butanediol dehydrogenase / diacetyl reductase: MJO55_03130; meso-butanediol dehydrogenase / (S,S)-butanediol dehydrogenase / diacetyl reductase: MJO55_03135.
Diacetyl => (S)-Acetoin. Diacetyl + NADH + H+ <=> (S)-Acetoin + NAD+ (R09078, EC 1.1.1.304). Catalysed by meso-butanediol dehydrogenase / (S,S)-butanediol dehydrogenase / diacetyl reductase: MJO55_03135; meso-butanediol dehydrogenase / (S,S)-butanediol dehydrogenase / diacetyl reductase: MJO55_17020.
(S)-Acetoin <=> (S,S)-Butane-2,3-diol. (S,S)-Butane-2,3-diol + NAD+ <=> (S)-Acetoin + NADH + H+ (R03707, EC 1.1.1.76). Catalysed by meso-butanediol dehydrogenase / (S,S)-butanediol dehydrogenase / diacetyl reductase: MJO55_03135; meso-butanediol dehydrogenase / (S,S)-butanediol dehydrogenase / diacetyl reductase: MJO55_17020.
Pyruvate => Acetyl-CoA. 2 Reduced ferredoxin + Acetyl-CoA + CO2 + 2 H+ <=> 2 Oxidized ferredoxin + Pyruvate + CoA (R01196, EC 1.2.7.11). Catalysed by 2-oxoglutarate/2-oxoacid ferredoxin oxidoreductase subunit alpha: MJO55_18040; 2-oxoglutarate/2-oxoacid ferredoxin oxidoreductase subunit beta: MJO55_18035.
Butanal => Butanoyl-CoA. Butanal + CoA + NAD+ <=> Butanoyl-CoA + NADH + H+ (R01172, EC 1.2.1.10). Catalysed by acetaldehyde dehydrogenase / alcohol dehydrogenase: adhE (MJO55_01870); acetaldehyde dehydrogenase: MJO55_23905.
Crotonoyl-CoA <=> (S)-3-Hydroxybutanoyl-CoA. (S)-3-Hydroxybutanoyl-CoA <=> Crotonoyl-CoA + H2O (R03026, EC 4.2.1.17). Catalysed by enoyl-CoA hydratase: MJO55_21195, MJO55_18455, MJO55_12420, MJO55_09390; 3-hydroxyacyl-CoA dehydrogenase / enoyl-CoA hydratase / 3-hydroxybutyryl-CoA epimerase: MJO55_23020.
(S)-3-Hydroxybutanoyl-CoA <=> Acetoacetyl-CoA. (S)-3-Hydroxybutanoyl-CoA + NAD+ <=> Acetoacetyl-CoA + NADH + H+ (R01975, EC 1.1.1.35). Catalysed by 3-hydroxyacyl-CoA dehydrogenase / enoyl-CoA hydratase / 3-hydroxybutyryl-CoA epimerase: MJO55_23020.
(S)-3-Hydroxybutanoyl-CoA <=> Acetoacetyl-CoA. (S)-3-Hydroxybutanoyl-CoA + NADP+ <=> Acetoacetyl-CoA + NADPH + H+ (R01976, EC 1.1.1.157). Catalysed by 3-hydroxybutyryl-CoA dehydrogenase: MJO55_03195.
(S)-3-Hydroxybutanoyl-CoA <=> (R)-3-Hydroxybutanoyl-CoA (R03276, EC 5.1.2.3). Catalysed by 3-hydroxyacyl-CoA dehydrogenase / enoyl-CoA hydratase / 3-hydroxybutyryl-CoA epimerase: MJO55_23020.
meso-2,3-Butanediol <=> (S)-Acetoin. meso-2,3-Butanediol + NAD+ <=> (S)-Acetoin + NADH + H+ (R10504, EC 1.1.1.-). Catalysed by (R,R)-butanediol dehydrogenase / meso-butanediol dehydrogenase / diacetyl reductase: MJO55_03130.
meso-2,3-Butanediol <=> (R)-Acetoin. meso-2,3-Butanediol + NAD+ <=> (R)-Acetoin + NADH + H+ (R10505, EC 1.1.1.-). Catalysed by meso-butanediol dehydrogenase / (S,S)-butanediol dehydrogenase / diacetyl reductase: MJO55_03135; meso-butanediol dehydrogenase / (S,S)-butanediol dehydrogenase / diacetyl reductase: MJO55_17020.

The pathway described above: Butanoate metabolism - Mycolicibacterium rufum
KEGG pathway mrf00650
Class: Metabolism > Carbohydrate metabolism

## Modules complete in this genome
GABA (gamma-Aminobutyrate) shunt (M00027)
